Protein lipoylation via endogenous pathway in Thetidibacter halocola

Class: Protein modification. Proteins placed by automatic annotation (unreviewed entries).

Sub-pathway: protein N(6)-(lipoyl)lysine from octanoyl-[acyl-carrier-protein]
Step 1 of 2: lipoyl(octanoyl) transferase (EC 2.3.1.181). Genes: lipB (KB874_10265, A0A8J8B896)
  octanoyl-[ACP] + L-lysyl-[protein] = N(6)-octanoyl-L-lysyl-[protein] + holo-[ACP] + H(+) [RHEA:17665]
Step 2 of 2: lipoyl synthase (EC 2.8.1.8). Genes: lipA (KB874_02590, A0A8J7WD45), lipA (KB874_01655, A0A8J8B5Z8)
  [[Fe-S] cluster scaffold protein carrying a second [4Fe-4S](2+) cluster] + N(6)-octanoyl-L-lysyl-[protein] + 2 oxidized [2Fe-2S]-[ferredoxin] + 2 S-adenosyl-L-methionine + 4 H(+) = [[Fe-S] cluster scaffold protein] + N(6)-[(R)-dihydrolipoyl]-L-lysyl-[protein] + 4 Fe(3+) + 2 hydrogen sulfide + 2 5'-deoxyadenosine + 2 L-methionine + 2 reduced [2Fe-2S]-[ferredoxin] [RHEA:16585]
